Pentose phosphate pathway in Saccharomyces cerevisiae S288C
Subsystem of ecModel (Yeast-Species-GEMs, ec_Saccharomyces_cerevisiae_GEM), a genome-scale metabolic model of Saccharomyces cerevisiae S288C. It holds 66 reactions and 25 genes.

1. deoxyribokinase (No1) (r_0332No1)
   2-deoxy-D-ribose + ATP + 2.7233e-05 prot_P25332 => 2-deoxy-D-ribose 5-phosphate + ADP + H+  (cytoplasm)
   Genes: RBK1

2. ribokinase (No1) (r_0969No1)
   ATP + D-ribose + 2.572e-05 prot_P25332 => ADP + H+ + ribose-5-phosphate  (cytoplasm)
   Genes: RBK1

3. phosphoribosylpyrophosphate synthetase (arm) (arm_r_0916)
   ATP + ribose-5-phosphate => pmet_r_0916  (cytoplasm)
   Genes: (PRS4 and PRS5) or (PRS2 and PRS5) or (PRS1 and PRS4) or (PRS1 and PRS2) or (PRS1 and PRS3)

4. phosphoribosylpyrophosphate synthetase (No1) (r_0916No1)
   pmet_r_0916 + 8.9318e-07 prot_P38063 + 8.9318e-07 prot_Q12265 => AMP + H+ + PRPP  (cytoplasm)
   Genes: PRS4 and PRS5

5. phosphoribosylpyrophosphate synthetase (No2) (r_0916No2)
   pmet_r_0916 + 8.9318e-07 prot_Q12265 + 8.9318e-07 prot_P38620 => AMP + H+ + PRPP  (cytoplasm)
   Genes: PRS2 and PRS5

6. phosphoribosylpyrophosphate synthetase (No3) (r_0916No3)
   pmet_r_0916 + 8.9318e-07 prot_P38063 + 8.9318e-07 prot_P32895 => AMP + H+ + PRPP  (cytoplasm)
   Genes: PRS1 and PRS4

7. phosphoribosylpyrophosphate synthetase (No4) (r_0916No4)
   pmet_r_0916 + 8.9318e-07 prot_P38620 + 8.9318e-07 prot_P32895 => AMP + H+ + PRPP  (cytoplasm)
   Genes: PRS1 and PRS2

8. phosphoribosylpyrophosphate synthetase (No5) (r_0916No5)
   pmet_r_0916 + 8.9318e-07 prot_P32895 + 8.9318e-07 prot_P38689 => AMP + H+ + PRPP  (cytoplasm)
   Genes: PRS1 and PRS3

9. transketolase 1 (arm) (arm_r_1049)
   D-xylulose 5-phosphate + ribose-5-phosphate => pmet_r_1049  (cytoplasm)
   Genes: TKL2 or TKL1

10. transketolase 1 (No1) (r_1049No1)
   pmet_r_1049 + 2.851e-06 prot_P33315 => glyceraldehyde 3-phosphate + sedoheptulose 7-phosphate  (cytoplasm)
   Genes: TKL2

11. transaldolase (arm) (arm_r_1048)
   glyceraldehyde 3-phosphate + sedoheptulose 7-phosphate => pmet_r_1048  (cytoplasm)
   Genes: NQM1 or TAL1

12. transaldolase (No1) (r_1048No1)
   pmet_r_1048 + 1.213e-05 prot_P53228 => D-erythrose 4-phosphate + D-fructose 6-phosphate  (cytoplasm)
   Genes: NQM1

13. transketolase 2 (arm) (arm_r_1050)
   D-erythrose 4-phosphate + D-xylulose 5-phosphate => pmet_r_1050  (cytoplasm)
   Genes: TKL2 or TKL1

14. transketolase 2 (No1) (r_1050No1)
   2.851e-06 prot_P33315 + pmet_r_1050 => D-fructose 6-phosphate + glyceraldehyde 3-phosphate  (cytoplasm)
   Genes: TKL2

15. phosphofructokinase (arm) (arm_r_0886)
   ATP + D-fructose 6-phosphate => pmet_r_0886  (cytoplasm)
   Genes: PFK1 or PFK2

16. phosphofructokinase (No1) (r_0886No1)
   pmet_r_0886 + 7.7809e-07 prot_P16861 => ADP + D-fructose 1,6-bisphosphate + H+  (cytoplasm)
   Genes: PFK1

17. fructose-bisphosphatase (No1) (r_0449No1)
   D-fructose 1,6-bisphosphate + H2O + 5.6689e-05 prot_P09201 => D-fructose 6-phosphate + phosphate  (cytoplasm)
   Genes: FBP1

18. glucose-6-phosphate isomerase (reversible) (No1) (r_0467_REVNo1)
   D-fructose 6-phosphate + 4.2735e-07 prot_P12709 => D-glucose 6-phosphate  (cytoplasm)
   Genes: PGI1

19. glucose 6-phosphate dehydrogenase (No1) (r_0466No1)
   D-glucose 6-phosphate + NADP(+) + 4.8648e-07 prot_P11412 => 6-O-phosphono-D-glucono-1,5-lactone + H+ + NADPH  (cytoplasm)
   Genes: ZWF1

20. 6-phosphogluconolactonase (arm) (arm_r_0091)
   6-O-phosphono-D-glucono-1,5-lactone + H2O => pmet_r_0091  (cytoplasm)
   Genes: SOL4 or SOL3

21. 6-phosphogluconolactonase (No1) (r_0091No1)
   pmet_r_0091 + 8.2268e-08 prot_P53315 => 6-phospho-D-gluconate + H+  (cytoplasm)
   Genes: SOL4

22. phosphogluconate dehydrogenase (arm) (arm_r_0889)
   6-phospho-D-gluconate + NADP(+) => pmet_r_0889  (cytoplasm)
   Genes: GND2 or GND1

23. phosphogluconate dehydrogenase (No1) (r_0889No1)
   pmet_r_0889 + 3.8052e-06 prot_P53319 => carbon dioxide + D-ribulose 5-phosphate + NADPH  (cytoplasm)
   Genes: GND2

24. ribose-5-phosphate isomerase (No1) (r_0982No1)
   D-ribulose 5-phosphate + 0.00013889 prot_Q12189 => ribose-5-phosphate  (cytoplasm)
   Genes: RKI1

25. phosphopentomutase (reversible) (arm) (arm_r_0907_REV)
   ribose-5-phosphate => pmet_r_0907_REV  (cytoplasm)
   Genes: PGM1 or PGM2 or PRM15

26. phosphopentomutase (reversible) (No1) (r_0907_REVNo1)
   5.185e-07 prot_P33401 + pmet_r_0907_REV => alpha-D-ribose 1-phosphate(2-)  (cytoplasm)
   Genes: PGM1

27. phosphopentomutase (arm) (arm_r_0907)
   alpha-D-ribose 1-phosphate(2-) => pmet_r_0907  (cytoplasm)
   Genes: PGM1 or PGM2 or PRM15

28. phosphopentomutase (No1) (r_0907No1)
   5.185e-07 prot_P33401 + pmet_r_0907 => ribose-5-phosphate  (cytoplasm)
   Genes: PGM1

29. ribose-5-phosphate isomerase (reversible) (No1) (r_0982_REVNo1)
   ribose-5-phosphate + 8.0749e-08 prot_Q12189 => D-ribulose 5-phosphate  (cytoplasm)
   Genes: RKI1

30. ribulose 5-phosphate 3-epimerase (No1) (r_0984No1)
   D-ribulose 5-phosphate + 2.1368e-07 prot_P46969 => D-xylulose 5-phosphate  (cytoplasm)
   Genes: RPE1

31. ribulose 5-phosphate 3-epimerase (reversible) (No1) (r_0984_REVNo1)
   D-xylulose 5-phosphate + 2.1368e-07 prot_P46969 => D-ribulose 5-phosphate  (cytoplasm)
   Genes: RPE1

32. phosphopentomutase (No2) (r_0907No2)
   5.185e-07 prot_P37012 + pmet_r_0907 => ribose-5-phosphate  (cytoplasm)
   Genes: PGM2

33. phosphopentomutase (No3) (r_0907No3)
   pmet_r_0907 + 1.6057e-06 prot_Q03262 => ribose-5-phosphate  (cytoplasm)
   Genes: PRM15

34. phosphopentomutase (reversible) (No2) (r_0907_REVNo2)
   5.185e-07 prot_P37012 + pmet_r_0907_REV => alpha-D-ribose 1-phosphate(2-)  (cytoplasm)
   Genes: PGM2

35. phosphopentomutase (reversible) (No3) (r_0907_REVNo3)
   1.6057e-06 prot_Q03262 + pmet_r_0907_REV => alpha-D-ribose 1-phosphate(2-)  (cytoplasm)
   Genes: PRM15

36. phosphogluconate dehydrogenase (No2) (r_0889No2)
   pmet_r_0889 + 3.8052e-06 prot_P38720 => carbon dioxide + D-ribulose 5-phosphate + NADPH  (cytoplasm)
   Genes: GND1

37. 6-phosphogluconolactonase (No2) (r_0091No2)
   pmet_r_0091 + 8.2268e-08 prot_P38858 => 6-phospho-D-gluconate + H+  (cytoplasm)
   Genes: SOL3

38. glucose-6-phosphate isomerase (No1) (r_0467No1)
   D-glucose 6-phosphate + 2.7778e-07 prot_P12709 => D-fructose 6-phosphate  (cytoplasm)
   Genes: PGI1

39. transaldolase (reversible) (arm) (arm_r_1048_REV)
   D-erythrose 4-phosphate + D-fructose 6-phosphate => pmet_r_1048_REV  (cytoplasm)
   Genes: NQM1 or TAL1

40. transaldolase (reversible) (No1) (r_1048_REVNo1)
   1.213e-05 prot_P53228 + pmet_r_1048_REV => glyceraldehyde 3-phosphate + sedoheptulose 7-phosphate  (cytoplasm)
   Genes: NQM1

41. fructose-bisphosphate aldolase (reversible) (No1) (r_0450_REVNo1)
   dihydroxyacetone phosphate + glyceraldehyde 3-phosphate + 0.13889 prot_P14540 => D-fructose 1,6-bisphosphate  (cytoplasm)
   Genes: FBA1

42. fructose-bisphosphate aldolase (No1) (r_0450No1)
   D-fructose 1,6-bisphosphate + 4.3066e-06 prot_P14540 => dihydroxyacetone phosphate + glyceraldehyde 3-phosphate  (cytoplasm)
   Genes: FBA1

43. D-fructose 1-phosphate D-glyceraldehyde-3-phosphate-lyase (reversible) (No1) (r_0322_REVNo1)
   D-glyceraldehyde + dihydroxyacetone phosphate + 0.13889 prot_P14540 => D-fructose 1-phosphate  (cytoplasm)
   Genes: FBA1

44. D-fructose 1-phosphate D-glyceraldehyde-3-phosphate-lyase (No1) (r_0322No1)
   D-fructose 1-phosphate + 4.5687e-05 prot_P14540 => D-glyceraldehyde + dihydroxyacetone phosphate  (cytoplasm)
   Genes: FBA1

45. sedoheptulose 1,7-bisphosphate D-glyceraldehyde-3-phosphate-lyase (reversible) (No1) (r_0990_REVNo1)
   D-erythrose 4-phosphate + dihydroxyacetone phosphate + 0.13889 prot_P14540 => sedoheptulose 1,7-bisphosphate  (cytoplasm)
   Genes: FBA1

46. sedoheptulose 1,7-bisphosphate D-glyceraldehyde-3-phosphate-lyase (No1) (r_0990No1)
   sedoheptulose 1,7-bisphosphate + 0.092593 prot_P14540 => D-erythrose 4-phosphate + dihydroxyacetone phosphate  (cytoplasm)
   Genes: FBA1

47. transketolase 1 (reversible) (arm) (arm_r_1049_REV)
   glyceraldehyde 3-phosphate + sedoheptulose 7-phosphate => pmet_r_1049_REV  (cytoplasm)
   Genes: TKL2 or TKL1

48. transketolase 1 (reversible) (No1) (r_1049_REVNo1)
   2.851e-06 prot_P33315 + pmet_r_1049_REV => D-xylulose 5-phosphate + ribose-5-phosphate  (cytoplasm)
   Genes: TKL2

49. transketolase 1 (reversible) (No2) (r_1049_REVNo2)
   2.851e-06 prot_P23254 + pmet_r_1049_REV => D-xylulose 5-phosphate + ribose-5-phosphate  (cytoplasm)
   Genes: TKL1

50. transketolase 2 (reversible) (arm) (arm_r_1050_REV)
   D-fructose 6-phosphate + glyceraldehyde 3-phosphate => pmet_r_1050_REV  (cytoplasm)
   Genes: TKL2 or TKL1

51. transketolase 2 (reversible) (No1) (r_1050_REVNo1)
   2.851e-06 prot_P33315 + pmet_r_1050_REV => D-erythrose 4-phosphate + D-xylulose 5-phosphate  (cytoplasm)
   Genes: TKL2

52. transketolase 2 (reversible) (No2) (r_1050_REVNo2)
   2.851e-06 prot_P23254 + pmet_r_1050_REV => D-erythrose 4-phosphate + D-xylulose 5-phosphate  (cytoplasm)
   Genes: TKL1

53. phosphofructokinase (s7p) (arm) (arm_r_0887)
   ATP + sedoheptulose 7-phosphate => pmet_r_0887  (cytoplasm)
   Genes: PFK1 or PFK2

54. phosphofructokinase (s7p) (No1) (r_0887No1)
   7.7809e-07 prot_P16861 + pmet_r_0887 => ADP + H+ + sedoheptulose 1,7-bisphosphate  (cytoplasm)
   Genes: PFK1

55. phosphofructokinase (s7p) (No2) (r_0887No2)
   7.7809e-07 prot_P16862 + pmet_r_0887 => ADP + H+ + sedoheptulose 1,7-bisphosphate  (cytoplasm)
   Genes: PFK2

56. transaldolase (reversible) (No2) (r_1048_REVNo2)
   1.213e-05 prot_P15019 + pmet_r_1048_REV => glyceraldehyde 3-phosphate + sedoheptulose 7-phosphate  (cytoplasm)
   Genes: TAL1

57. phosphoglucomutase (arm) (arm_r_0888)
   D-glucose 6-phosphate => pmet_r_0888  (cytoplasm)
   Genes: PGM1 or PGM2

58. phosphoglucomutase (No1) (r_0888No1)
   pmet_r_0888 + 5.185e-07 prot_P33401 => D-glucose 1-phosphate  (cytoplasm)
   Genes: PGM1

59. phosphoglucomutase (reversible) (arm) (arm_r_0888_REV)
   D-glucose 1-phosphate => pmet_r_0888_REV  (cytoplasm)
   Genes: PGM1 or PGM2

60. phosphoglucomutase (reversible) (No1) (r_0888_REVNo1)
   5.185e-07 prot_P33401 + pmet_r_0888_REV => D-glucose 6-phosphate  (cytoplasm)
   Genes: PGM1

61. phosphoglucomutase (reversible) (No2) (r_0888_REVNo2)
   5.185e-07 prot_P37012 + pmet_r_0888_REV => D-glucose 6-phosphate  (cytoplasm)
   Genes: PGM2

62. phosphoglucomutase (No2) (r_0888No2)
   pmet_r_0888 + 5.185e-07 prot_P37012 => D-glucose 1-phosphate  (cytoplasm)
   Genes: PGM2

63. phosphofructokinase (No2) (r_0886No2)
   pmet_r_0886 + 7.7809e-07 prot_P16862 => ADP + D-fructose 1,6-bisphosphate + H+  (cytoplasm)
   Genes: PFK2

64. transketolase 2 (No2) (r_1050No2)
   2.851e-06 prot_P23254 + pmet_r_1050 => D-fructose 6-phosphate + glyceraldehyde 3-phosphate  (cytoplasm)
   Genes: TKL1

65. transaldolase (No2) (r_1048No2)
   pmet_r_1048 + 1.213e-05 prot_P15019 => D-erythrose 4-phosphate + D-fructose 6-phosphate  (cytoplasm)
   Genes: TAL1

66. transketolase 1 (No2) (r_1049No2)
   pmet_r_1049 + 2.851e-06 prot_P23254 => glyceraldehyde 3-phosphate + sedoheptulose 7-phosphate  (cytoplasm)
   Genes: TKL1